Galactose metabolism in Rhodococcus rhodnii LMG 5362

Class: Carbohydrate metabolism. Proteins placed by automatic annotation (unreviewed entries).

Member: UDP-glucose 4-epimerase (EC 5.1.3.2). Genes: Rrhod_0416 (R7WSG0)
  UDP-alpha-D-glucose = UDP-alpha-D-galactose [RHEA:22168]
